Central Metabolism in Mucilaginibacter pedocola TBZ30
Subsystem of EMBL GEMs Mucilaginibacter pedocola TBZ30, a genome-scale metabolic model of Mucilaginibacter pedocola TBZ30. It holds 5 reactions and 10 genes.
The model file names no subsystems; reactions are grouped by the subsystem or pathway that their identifiers have in BiGG, VMH, KEGG or MetaCyc, so a group may be only a fragment of its pathway.

1. Gamma-hydroxybutyrate dehydrogenase (NADPH), EC 1.1.1.-, 1.1.1.
   H+ + NADPH + Succinic semialdehyde <-> Gamma-hydroxybutyrate + NADP+  (cytosol)
   Genes: WP_078348838.1

2. Isobutyryl-CoA mutase, EC 5.4.99.13
   Butanoyl-CoA <-> Isobutyryl-CoA  (cytosol)
   Genes: WP_078347323.1 and WP_078349559.1

3. Inositol 2-dehydrogenase, EC 1.1.1.18
   Myo-Inositol + NAD+ -> H+ + NADH + 2-Inosose  (cytosol)
   Genes: WP_078346974.1 or WP_078349030.1

4. 3-oxoacid CoA-transferase (Succinyl-CoA: acetoacetate), EC 2.8.3.5
   Acetoacetate + Succinyl-CoA -> Acetoacetyl-CoA + Succinate  (cytosol)
   Genes: WP_078345950.1 or WP_078345951.1 or (WP_078345950.1 and WP_078345951.1)

5. Fumarate reductase / succinate dehydrogenase (irreversible) (periplasmic, membrane potential dissipating)
   Menaquinone 8 [cytosol] + Succinate [cytosol] + 2 H+ [periplasm] -> Fumarate [cytosol] + 2 H+ [cytosol] + Menaquinol 8 [cytosol]
   Genes: WP_078350250.1 and WP_078350251.1 and WP_078350252.1